Organism: Tolumonas auensis DSM 9187, genome GCF_000023065.1 (Gammaproteobacteria); 11 of 18 orthologous groups of one pathway present.

- GlpA, Glycerol-3-phosphate dehydrogenase (COG0578; EC 1.1.5.3): TOLA_RS00365 (WP_245534233.1, 509 aa)
- GpsA, Glycerol-3-phosphate dehydrogenase (COG0240; EC 1.1.1.94): TOLA_RS02635 (WP_012728737.1, 334 aa)
- GldA, Glycerol dehydrogenase (COG0371; EC 1.1.1.6): TOLA_RS09615 (WP_015878963.1, 368 aa)
- Idi, Isopentenyldiphosphate isomerase (COG1443; EC 5.3.3.2): TOLA_RS06505 (WP_012729489.1, 163 aa)
- Dxr, 1-deoxy-D-xylulose 5-phosphate reductoisomerase (COG0743; EC 1.1.1.267): TOLA_RS10705 (WP_015879172.1, 398 aa)
- IspA, Geranylgeranyl pyrophosphate synthase (COG0142; EC 2.5.1.10): TOLA_RS12100 (WP_015879445.1, 323 aa), TOLA_RS12750 (WP_015879547.1, 296 aa)
- IspD, 2-C-methyl-D-erythritol 4-phosphate cytidylyltransferase (COG1211; EC 2.7.7.60): TOLA_RS14005 (WP_015879782.1, 227 aa)
- IspE, 4-diphosphocytidyl-2-C-methyl-D-erythritol 2-phosphate synthase (COG1947; EC 2.7.1.148): TOLA_RS04195 (WP_012729046.1, 285 aa)
- IspF, 2-C-methyl-D-erythritol 2,4-cyclodiphosphate synthase (COG0245; EC 4.6.1.12): TOLA_RS14000 (WP_015879781.1, 160 aa)
- IspG, 4-hydroxy-3-methylbut-2-enyl diphosphate synthase IspG/GcpE (COG0821; EC 1.17.7.1;EC 1.17.7.3): TOLA_RS04555 (WP_012729115.1, 375 aa)
- IspH, 4-Hydroxy-3-methylbut-2-enyl diphosphate reductase IspH (COG0761; EC 1.17.7.4): TOLA_RS15140 (WP_015879990.1, 310 aa)
Not found in this genome: DAK1 (COG2376), PksG (COG3425), HMG1 (COG1257), ERG12 (COG1577), ERG8 (COG3890), MVD1 (COG3407), LldD (COG1304)

Pathway or system: Isoprenoid biosynthesis.
